Organism: Noviherbaspirillum humi. Proteins placed by automatic annotation (unreviewed entries).

Member: cysteine desulfurase (EC 2.8.1.7). Genes: iscS (SAMN06265795_102107, A0A239DD42)
  (sulfur carrier)-H + L-cysteine = (sulfur carrier)-SH + L-alanine [RHEA:43892]

Pathway: iron-sulfur cluster biosynthesis (cofactor biosynthesis) in Noviherbaspirillum humi.
